Pyridoxal 5'-phosphate biosynthesis in Clostridium collagenovorans DSM 3089

Class: Cofactor biosynthesis. Proteins placed by automatic annotation (unreviewed entries).

Member: pyridoxal 5'-phosphate synthase (glutamine hydrolyzing) (EC 4.3.3.6). Genes: pdxS (SAMN02745196_02505, A0A1M5XXB7)
  aldehydo-D-ribose 5-phosphate + D-glyceraldehyde 3-phosphate + L-glutamine = pyridoxal 5'-phosphate + L-glutamate + phosphate + 3 H2O + H(+) [RHEA:31507]
Member: pyridoxal 5'-phosphate synthase (glutamine hydrolyzing) (EC 4.3.3.6); glutaminase (EC 3.5.1.2). Genes: pdxT (SAMN02745196_02504, A0A1M5XY23)
  aldehydo-D-ribose 5-phosphate + D-glyceraldehyde 3-phosphate + L-glutamine = pyridoxal 5'-phosphate + L-glutamate + phosphate + 3 H2O + H(+) [RHEA:31507]
  L-glutamine + H2O = L-glutamate + NH4(+) [RHEA:15889]
